Pyruvate oxidation in Ruminococcus albus 7 DSM 20455

Genome GCF_000179635.2 (Clostridia); 4 of 10 orthologous groups present.

- PorA, Pyruvate:ferredoxin oxidoreductase or related 2-oxoacid:ferredoxin oxidoreductase, alpha subunit (COG0674; EC 1.2.7.1): RUMAL_RS00170 (WP_013496796.1, 1193 aa)
  2 oxidized [2Fe-2S]-[ferredoxin] + pyruvate + CoA = 2 reduced [2Fe-2S]-[ferredoxin] + acetyl-CoA + CO2 + H(+)
- PorB, Pyruvate:ferredoxin oxidoreductase or related 2-oxoacid:ferredoxin oxidoreductase, beta subunit (COG1013; EC 1.2.7.1): RUMAL_RS00170 (WP_013496796.1, 1193 aa)
  2 oxidized [2Fe-2S]-[ferredoxin] + pyruvate + CoA = 2 reduced [2Fe-2S]-[ferredoxin] + acetyl-CoA + CO2 + H(+)
- PorG, Pyruvate:ferredoxin oxidoreductase or related 2-oxoacid:ferredoxin oxidoreductase, gamma subunit (COG1014; EC 1.2.7.1): RUMAL_RS00170 (WP_013496796.1, 1193 aa), RUMAL_RS01670 (WP_013497081.1, 190 aa), RUMAL_RS06740 (WP_013498015.1, 191 aa)
  2 oxidized [2Fe-2S]-[ferredoxin] + pyruvate + CoA = 2 reduced [2Fe-2S]-[ferredoxin] + acetyl-CoA + CO2 + H(+)
- PflD, Pyruvate-formate lyase (COG1882; EC 2.3.1.54): RUMAL_RS05955 (WP_013497866.1, 706 aa), RUMAL_RS05965 (WP_013497868.1, 83 aa)
  formate + acetyl-CoA = pyruvate + CoA
Not found in this genome: AcoB (COG0022), AceF (COG0508), AcoA (COG1071), PorD (COG1144), AceE (COG2609), PDC1 (COG3961)
